D-gluconate degradation in Carex littledalei

Class: Carbohydrate acid metabolism. Proteins placed by automatic annotation (unreviewed entries).

Member: gluconokinase (EC 2.7.1.12). Genes: FCM35_KLT10998 (A0A833QMY6)
  D-gluconate + ATP = 6-phospho-D-gluconate + ADP + H(+) [RHEA:19433]
